Organism: Marilutibacter alkalisoli. Proteins placed by automatic annotation (unreviewed entries).

Other members. Genes: phaE (FKV23_06995, A0A514BS70), FKV23_07000 (A0A514BWH5)

Pathway: poly-(R)-3-hydroxybutanoate biosynthesis (biopolymer metabolism) in Marilutibacter alkalisoli.
